A KEGG organism pathway
Organism: Brachyistius frenatus (kelp perch) (Eukaryotes > Animals > Fishes > other Teleostei)
The steps and any description are KEGG's general ones. This genome's genes are matched to them by orthology.

Reaction sequence 1 (genes listed for only part of it)
Step 1: L-Lysine => N6-(L-1,3-Dicarboxypropyl)-L-lysine. N6-(L-1,3-Dicarboxypropyl)-L-lysine + NADP+ + H2O <=> L-Lysine + 2-Oxoglutarate + NADPH + H+ (R00716, EC 1.5.1.8). Catalysed by alpha-aminoadipic semialdehyde synthase: aass (138632868).
Step 2: N6-(L-1,3-Dicarboxypropyl)-L-lysine <=> L-2-Aminoadipate 6-semialdehyde. N6-(L-1,3-Dicarboxypropyl)-L-lysine + NAD+ + H2O <=> L-Glutamate + L-2-Aminoadipate 6-semialdehyde + NADH + H+ (R02313, EC 1.5.1.9). Catalysed by alpha-aminoadipic semialdehyde synthase: aass.
Step 3: L-2-Aminoadipate 6-semialdehyde => L-2-Aminoadipate. L-2-Aminoadipate 6-semialdehyde + NAD+ + H2O <=> L-2-Aminoadipate + NADH + H+ (R03102, EC 1.2.1.31). Catalysed by aldehyde dehydrogenase family 7 member A1: aldh7a1 (138618779). Alternatively: L-2-Aminoadipate 6-semialdehyde + NADP+ + H2O <=> L-2-Aminoadipate + NADPH + H+ (R03103, EC 1.2.1.31). Catalysed by aldehyde dehydrogenase family 7 member A1: aldh7a1.
Step 4: L-2-Aminoadipate <=> 2-Oxoadipate. L-2-Aminoadipate + 2-Oxoglutarate <=> 2-Oxoadipate + L-Glutamate (R01939, EC 2.6.1.39). Catalysed by kynurenine/2-aminoadipate aminotransferase: aadat (138630451).
Step 5: 2-Oxoadipate + Enzyme N6-(lipoyl)lysine => [Dihydrolipoyllysine-residue succinyltransferase] S-glutaryldihydrolipoyllysine. 2-Oxoadipate + Enzyme N6-(lipoyl)lysine <=> [Dihydrolipoyllysine-residue succinyltransferase] S-glutaryldihydrolipoyllysine + CO2 (R01940, EC 1.2.4.-). Catalysed by 2-oxoadipate dehydrogenase E1 component: dhtkd1 (138619033). Alternatively: 2-Oxoadipate + Thiamin diphosphate <=> 4-Carboxy-1-hydroxybutyryl-ThPP + CO2 (R13166, EC 1.2.4.-). Catalysed by 2-oxoadipate dehydrogenase E1 component: dhtkd1. Then: 4-Carboxy-1-hydroxybutyryl-ThPP + Enzyme N6-(lipoyl)lysine <=> [Dihydrolipoyllysine-residue succinyltransferase] S-glutaryldihydrolipoyllysine + Thiamin diphosphate (R13167, EC 1.2.4.-). Catalysed by 2-oxoadipate dehydrogenase E1 component: dhtkd1.
Step 6: [Dihydrolipoyllysine-residue succinyltransferase] S-glutaryldihydrolipoyllysine => Glutaryl-CoA. Glutaryl-CoA + Enzyme N6-(dihydrolipoyl)lysine <=> CoA + [Dihydrolipoyllysine-residue succinyltransferase] S-glutaryldihydrolipoyllysine (R02571, EC 2.3.1.61). Catalysed by 2-oxoglutarate dehydrogenase E2 component (dihydrolipoamide succinyltransferase): 138619840, dlst (138632728).
* Alternative to steps 5-6: 2-Oxoadipate => Glutaryl-CoA. 2-Oxoadipate + CoA + NAD+ <=> Glutaryl-CoA + CO2 + NADH + H+ (R01933, EC 1.2.1.-). Catalysed by dihydrolipoyl dehydrogenase: dldh (138630283); 2-oxoglutarate dehydrogenase E2 component (dihydrolipoamide succinyltransferase): 138619840, dlst; 2-oxoadipate dehydrogenase E1 component: dhtkd1.
Step 7: New starting compound: Enzyme N6-(dihydrolipoyl)lysine => Enzyme N6-(lipoyl)lysine. Enzyme N6-(dihydrolipoyl)lysine + NAD+ <=> Enzyme N6-(lipoyl)lysine + NADH + H+ (R07618, EC 1.8.1.4). Catalysed by dihydrolipoyl dehydrogenase: dldh.
Step 8: From the product of step 6: Glutaryl-CoA => Crotonoyl-CoA. Reaction R02488. No gene is listed for this step.
Step 9: Crotonoyl-CoA => (S)-3-Hydroxybutanoyl-CoA. (S)-3-Hydroxybutanoyl-CoA <=> Crotonoyl-CoA + H2O (R03026, EC 4.2.1.17). Catalysed by enoyl-CoA hydratase: echs1 (138632372); enoyl-CoA hydratase / 3-hydroxyacyl-CoA dehydrogenase / 3,2-trans-enoyl-CoA isomerase: ehhadh (138620941); enoyl-CoA hydratase / long-chain 3-hydroxyacyl-CoA dehydrogenase: hadhab (138634296).
Step 10: (S)-3-Hydroxybutanoyl-CoA <=> Acetoacetyl-CoA. (S)-3-Hydroxybutanoyl-CoA + NAD+ <=> Acetoacetyl-CoA + NADH + H+ (R01975, EC 1.1.1.35). Catalysed by 3-hydroxyacyl-CoA dehydrogenase: hadh (138615610); enoyl-CoA hydratase / 3-hydroxyacyl-CoA dehydrogenase / 3,2-trans-enoyl-CoA isomerase: ehhadh.

Further reactions
* Acetoacetyl-CoA => Acetyl-CoA. 2 Acetyl-CoA <=> CoA + Acetoacetyl-CoA (R00238, EC 2.3.1.9). Catalysed by acetyl-CoA C-acetyltransferase: acat1 (138631610), acat2 (138633740).
* L-Pipecolate => (S)-2,3,4,5-Tetrahydropyridine-2-carboxylate. L-Pipecolate + Oxygen <=> (S)-2,3,4,5-Tetrahydropyridine-2-carboxylate + Hydrogen peroxide (R02204, EC 1.5.3.7). Catalysed by sarcosine oxidase / L-pipecolate oxidase: pipox (138637210).
* Protein lysine => Procollagen 5-hydroxy-L-lysine. Protein lysine + 2-Oxoglutarate + Oxygen <=> Procollagen 5-hydroxy-L-lysine + Succinate + CO2 (R03376, EC 1.14.11.4). Catalysed by procollagen-lysine,2-oxoglutarate 5-dioxygenase 1: plod1a (138636908); procollagen-lysine,2-oxoglutarate 5-dioxygenase 2: plod2 (138623800); lysyl hydroxylase/galactosyltransferase/glucosyltransferase: plod3 (138636712).
* Procollagen 5-hydroxy-L-lysine => 5-(D-Galactosyloxy)-L-lysine-procollagen. UDP-alpha-D-galactose + Procollagen 5-hydroxy-L-lysine <=> UDP + 5-(D-Galactosyloxy)-L-lysine-procollagen (R03380, EC 2.4.1.50). Catalysed by collagen beta-1,O-galactosyltransferase: colgalt2b (138618903), colgalt1a (138623454), cercam (138623719), 138629085, 138630309; lysyl hydroxylase/galactosyltransferase/glucosyltransferase: plod3.
* L-Hydroxylysine => 5-Phosphooxy-L-lysine. GTP + L-Hydroxylysine <=> GDP + 5-Phosphooxy-L-lysine (R03378, EC 2.7.1.81). Catalysed by hydroxylysine kinase: hykk.2 (138622990).
* 5-Phosphooxy-L-lysine => L-2-Aminoadipate 6-semialdehyde. 5-Phosphooxy-L-lysine + H2O <=> L-2-Aminoadipate 6-semialdehyde + Ammonia + Orthophosphate (R10270, EC 4.2.3.134). Catalysed by 5-phosphonooxy-L-lysine phospho-lyase: phykpl (138620133).
* Protein lysine => Protein N6-methyl-L-lysine. Protein lysine + S-Adenosyl-L-methionine <=> Protein N6-methyl-L-lysine + S-Adenosyl-L-homocysteine (R03875, EC 2.1.1.354, 2.1.1.355, 2.1.1.356, 2.1.1.357, 2.1.1.359, 2.1.1.360, 2.1.1.361, 2.1.1.364, 2.1.1.367, 2.1.1.370, 2.1.1.371, 2.1.1.60). Catalysed by [histone H3]-lysine9 N-methyltransferase (ecotropic virus integration site 1 protein): mecom (138636472); [histone H3]-lysine4 N-trimethyltransferase ASH1L: ash1l (138617879), 138619435; [histone H3]-lysine4 N-trimethyltransferase MLL1: kmt2a (138616114); [histone H3]-lysine4 N-trimethyltransferase MLL3: kmt2cb (138617229), kmt2ca (138633782); [histone H3]-lysine4 N-trimethyltransferase MLL5: kmt2e (138628183); [histone H3]-lysine9 N-trimethyltransferase SUV39H: 138614732; [histone H3]-lysine9 N-trimethyltransferase EHMT: ehmt2 (138617437), ehmt1b (138625057), ehmt1a (138633693); [histone H3]-lysine4 N-trimethyltransferase SETD1: setd1a (138632140), setd1ba (138636418); [histone H3]-lysine36 N-trimethyltransferase: setd2 (138619544); [histone H3]-lysine36 N-dimethyltransferase NSD2: nsd2 (138633370); [histone H3]-lysine4 N-dimethyltransferase / [histone H3]-lysine27 N-dimethyltransferase: nsd3 (138626260); [histone H3]-lysine4/36 N-trimethyltransferase SMYD: smyd1a (138614580), smyd2a (138618167), smyd3 (138618184), 138619814, smyd1b (138621490); [histone H3]-lysine79 N-trimethyltransferase: dot1l (138618895); [histone H4]-lysine20 N-methyltransferase SETD8: kmt5aa (138622294), kmt5ab (138634553); [histone H3]-lysine27 N-trimethyltransferase EZH2: ezh2 (138625750); [histone H3]-lysine4 N-methyltransferase: setd7 (138626201); [histone H3]-lysine9 N-trimethyltransferase PRDM2: prdm2a (138615436), prdm2b (138616489); [histone H3]-lysine36 N-dimethyltransferase SETMAR: setmar (138630165); [histone H3]-lysine4 N-trimethyltransferase MLL4: kmt2ba (138618253), kmt2bb (138619614); [histone H3]-lysine36 N-dimethyltransferase NSD1: nsd1a (138620118), nsd1b (138627334); [histone H3]-lysine27 N-trimethyltransferase EZH1: ezh1 (138630422); [histone H3]-lysine9 N-trimethyltransferase SETDB2: setdb2 (138634373); calmodulin-lysine N-methyltransferase: camkmt (138617750); [histone H4]-lysine20 N-methyltransferase PRDM6: prdm6 (138625231); [histone H3]-lysine4 N-trimethyltransferase PRDM7/9: 138633628; [histone H3]-lysine9 N-methyltransferase: prdm16 (138615438).
* Protein N6-methyl-L-lysine => Protein N6,N6-dimethyl-L-lysine. S-Adenosyl-L-methionine + Protein N6-methyl-L-lysine <=> S-Adenosyl-L-homocysteine + Protein N6,N6-dimethyl-L-lysine (R04866, EC 2.1.1.354, 2.1.1.355, 2.1.1.356, 2.1.1.357, 2.1.1.359, 2.1.1.360, 2.1.1.362, 2.1.1.370, 2.1.1.371, 2.1.1.60). Catalysed by [histone H3]-lysine4 N-trimethyltransferase ASH1L: ash1l, 138619435; [histone H3]-lysine4 N-trimethyltransferase MLL1: kmt2a; [histone H3]-lysine4 N-trimethyltransferase MLL3: kmt2cb, kmt2ca; [histone H3]-lysine4 N-trimethyltransferase MLL5: kmt2e; [histone H3]-lysine9 N-trimethyltransferase SUV39H: 138614732; [histone H3]-lysine9 N-trimethyltransferase EHMT: ehmt2, ehmt1b, ehmt1a; [histone H3]-lysine4 N-trimethyltransferase SETD1: setd1a, setd1ba; [histone H3]-lysine36 N-trimethyltransferase: setd2; [histone H3]-lysine36 N-dimethyltransferase NSD2: nsd2; [histone H3]-lysine4 N-dimethyltransferase / [histone H3]-lysine27 N-dimethyltransferase: nsd3; [histone H3]-lysine4/36 N-trimethyltransferase SMYD: smyd1a, smyd2a, smyd3, 138619814, smyd1b; [histone H3]-lysine79 N-trimethyltransferase: dot1l; [histone H4]-N-methyl-L-lysine20 N-methyltransferase: kmt5b (138631142), kmt5c (138632142); [histone H3]-lysine27 N-trimethyltransferase EZH2: ezh2; [histone H3]-lysine9 N-trimethyltransferase PRDM2: prdm2a, prdm2b; [histone H3]-lysine36 N-dimethyltransferase SETMAR: setmar; [histone H3]-lysine4 N-trimethyltransferase MLL4: kmt2ba, kmt2bb; [histone H3]-lysine36 N-dimethyltransferase NSD1: nsd1a, nsd1b; [histone H3]-lysine27 N-trimethyltransferase EZH1: ezh1; [histone H3]-lysine9 N-trimethyltransferase SETDB2: setdb2; calmodulin-lysine N-methyltransferase: camkmt; [histone H3]-lysine4 N-trimethyltransferase PRDM7/9: 138633628.
* Protein N6,N6-dimethyl-L-lysine => Protein N6,N6,N6-trimethyl-L-lysine. S-Adenosyl-L-methionine + Protein N6,N6-dimethyl-L-lysine <=> S-Adenosyl-L-homocysteine + Protein N6,N6,N6-trimethyl-L-lysine (R04867, EC 2.1.1.354, 2.1.1.355, 2.1.1.356, 2.1.1.359, 2.1.1.360, 2.1.1.366, 2.1.1.60). Catalysed by [histone H3]-lysine4 N-trimethyltransferase ASH1L: ash1l, 138619435; [histone H3]-lysine4 N-trimethyltransferase MLL1: kmt2a; [histone H3]-lysine4 N-trimethyltransferase MLL3: kmt2cb, kmt2ca; [histone H3]-lysine4 N-trimethyltransferase MLL5: kmt2e; [histone H3]-lysine9 N-trimethyltransferase SUV39H: 138614732; [histone H3]-lysine9 N-trimethyltransferase EHMT: ehmt2, ehmt1b, ehmt1a; [histone H3]-N6,N6-dimethyl-lysine9 N-methyltransferase: setdb1b (138619413); [histone H3]-lysine4 N-trimethyltransferase SETD1: setd1a, setd1ba; [histone H3]-lysine36 N-trimethyltransferase: setd2; [histone H3]-lysine36 N-dimethyltransferase NSD2: nsd2; [histone H3]-lysine4 N-dimethyltransferase / [histone H3]-lysine27 N-dimethyltransferase: nsd3; [histone H3]-lysine4/36 N-trimethyltransferase SMYD: smyd1a, smyd2a, smyd3, 138619814, smyd1b; [histone H3]-lysine79 N-trimethyltransferase: dot1l; [histone H3]-lysine27 N-trimethyltransferase EZH2: ezh2; [histone H3]-lysine9 N-trimethyltransferase PRDM2: prdm2a, prdm2b; [histone H3]-lysine4 N-trimethyltransferase MLL4: kmt2ba, kmt2bb; [histone H3]-lysine36 N-dimethyltransferase NSD1: nsd1a, nsd1b; [histone H3]-lysine27 N-trimethyltransferase EZH1: ezh1; [histone H3]-lysine9 N-trimethyltransferase SETDB2: setdb2; calmodulin-lysine N-methyltransferase: camkmt; [histone H3]-lysine4 N-trimethyltransferase PRDM7/9: 138633628.
* N6,N6,N6-Trimethyl-L-lysine => (3S)-3-Hydroxy-N6,N6,N6-trimethyl-L-lysine. N6,N6,N6-Trimethyl-L-lysine + 2-Oxoglutarate + Oxygen <=> (3S)-3-Hydroxy-N6,N6,N6-trimethyl-L-lysine + Succinate + CO2 (R03451, EC 1.14.11.8). Catalysed by trimethyllysine dioxygenase: tmlhe (138622092).
* 4-Trimethylammoniobutanal => 4-Trimethylammoniobutanoate. 4-Trimethylammoniobutanal + NAD+ + H2O <=> 4-Trimethylammoniobutanoate + NADH + H+ (R03283, EC 1.2.1.3, 1.2.1.47). Catalysed by aldehyde dehydrogenase (NAD+): aldh16a1 (138627709), 138631999, aldh3a2b (138633180), 138636739, 138636740; aldehyde dehydrogenase family 9 member A1: aldh9a1b (138633317), aldh9a1a.1 (138633469); aldehyde dehydrogenase family 7 member A1: aldh7a1.
* 4-Trimethylammoniobutanoate => Carnitine. 4-Trimethylammoniobutanoate + 2-Oxoglutarate + Oxygen <=> Carnitine + Succinate + CO2 (R02397, EC 1.14.11.1). Catalysed by gamma-butyrobetaine dioxygenase: bbox1 (138624882).

Name of this pathway: Lysine degradation - Brachyistius frenatus (kelp perch)
KEGG pathway bfre00310
Class: Metabolism > Amino acid metabolism

Modules complete in this genome
* Lysine degradation, lysine => saccharopine => acetoacetyl-CoA (M00032)
